Organism: Magnolia biondii
Source: MapMan bin assignment (PLAZA 5.0)

Genes assigned to this bin (1):
- MBI11_g30648_MAGBIO

MapMan bin: Photosynthesis > photophosphorylation > photosystem II > repair and reassembly cycle > stabilizing factor (ELIP)
Identifier: 1.1.1.4.3
Parent bin: Photosynthesis > photophosphorylation > photosystem II > repair and reassembly cycle
